Gut microbiome atlas model msp_0979: Nicotinate and nicotinamide metabolism
Organism: unclassified Christensenellaceae-Catabacteriaceae (metagenomic species pangenome msp_0979)
15 reactions.
The model file names no subsystems; reactions are grouped by the subsystem or pathway that their identifiers have in BiGG, VMH, KEGG or MetaCyc, so a group may be only a fragment of its pathway.

1. NAD+ phosphohydrolase (rxn00076), EC 3.6.1.22, 3.6.1.9
   H2O + NAD → AMP + Nicotinamide ribonucleotide  (cytosol)

2. ATP:nicotinamide-nucleotide adenylyltransferase (rxn00105), EC 2.7.7.1, 2.7.7.18
   ATP + Nicotinamide ribonucleotide ⇌ NAD + PPi  (cytosol)

3. Nicotinamide-D-ribonucleotide amidohydrolase (rxn01669), EC 3.5.1.42
   H2O + Nicotinamide ribonucleotide → NH3 + Nicotinate ribonucleotide  (cytosol)

4. Nicotinate D-ribonucleotide:pyrophosphate phosphoribosyltransferase (rxn01265), EC 2.4.2.11
   PPi + Nicotinate ribonucleotide ⇌ H+ + PRPP + Niacin  (cytosol)

5. Nicotinate D-ribonucleoside:orthophosphate ribosyltransferase (rxn01647), EC 2.4.2.1
   Phosphate + Nicotinate D-ribonucleoside ⇌ Niacin + Ribose 1-phosphate  (cytosol)

6. N-Ribosylnicotinamide:orthophosphate ribosyltransferase (rxn01646), EC 2.4.2.1
   Phosphate + N-Ribosylnicotinamide ⇌ Nicotinamide + Ribose 1-phosphate  (cytosol)

7. ATP:nicotinamide-nucleotide adenylyltransferase (rxn02155), EC 2.7.7.1, 2.7.7.18
   ATP + Nicotinate ribonucleotide ⇌ PPi + Deamido-NAD  (cytosol)

8. Deamido-NAD+:L-glutamine amido-ligase (AMP-forming) (rxn00190), EC 6.3.5.1
   H2O + ATP + L-Glutamine + Deamido-NAD → NAD + PPi + AMP + L-Glutamate  (cytosol)

9. Deamino-NAD+ nucleotidohydrolase (rxn02154), EC 3.6.1.9, 3.6.1.22
   H2O + Deamido-NAD → AMP + Nicotinate ribonucleotide  (cytosol)

10. Nicotinate D-ribonucleotide phosphohydrolase (rxn02400), EC 3.1.3.5
   H2O + Nicotinate ribonucleotide → Phosphate + H+ + Nicotinate D-ribonucleoside  (cytosol)

11. Nicotinamide ribonucleotide phosphohydrolase (rxn01670), EC 3.1.3.5
   H2O + Nicotinamide ribonucleotide → Phosphate + H+ + N-Ribosylnicotinamide  (cytosol)

12. ATP:NAD+ 2'-phosphotransferase (rxn00077), EC 2.7.1.23
   ATP + NAD → NADP + ADP  (cytosol)

13. L-aspartate oxidase (rxn00338), EC 1.4.3.16
   O2 + L-Aspartate → H2O2 + H+ + Iminoaspartate  (cytosol)

14. nicotinate:NADP+ 6-oxidoreductase (hydroxylating) (rxn01261), EC 1.17.1.5
   NADPH + H+ + 6-Hydroxynicotinate → H2O + NADP + Niacin  (cytosol)

15. 2,3-Dimethylmalate hydro-lyase (rxn02202), EC 4.2.1.85
   2,3-Dimethylmalate ⇌ H2O + Dimethylmaleic acid  (cytosol)